Riboflavin biosynthesis in Iodobacter ciconiae

Class: Cofactor biosynthesis. Proteins placed by automatic annotation (unreviewed entries).

Sub-pathway: 2-hydroxy-3-oxobutyl phosphate from D-ribulose 5-phosphate
Step 1 of 1: 3,4-dihydroxy-2-butanone-4-phosphate synthase (EC 4.1.99.12). Genes: ribB (EJO50_07240, A0A3S8ZS43)
  D-ribulose 5-phosphate = (2S)-2-hydroxy-3-oxobutyl phosphate + formate + H(+) [RHEA:18457]

Sub-pathway: 5-amino-6-(D-ribitylamino)uracil from GTP
Step 2 of 4: diaminohydroxyphosphoribosylaminopyrimidine deaminase (EC 3.5.4.26); 5-amino-6-(5-phosphoribosylamino)uracil reductase (EC 1.1.1.193). Genes: ribD (EJO50_07355, A0A3S8ZXC6)
  2,5-diamino-6-hydroxy-4-(5-phosphoribosylamino)-pyrimidine + H2O + H(+) = 5-amino-6-(5-phospho-D-ribosylamino)uracil + NH4(+) [RHEA:21868]
  5-amino-6-(5-phospho-D-ribitylamino)uracil + NADP(+) = 5-amino-6-(5-phospho-D-ribosylamino)uracil + NADPH + H(+) [RHEA:17845]

Sub-pathway: riboflavin from 2-hydroxy-3-oxobutyl phosphate and 5-amino-6-(D-ribitylamino)uracil
Step 1 of 2: 6,7-dimethyl-8-ribityllumazine synthase (EC 2.5.1.78). Genes: ribH (EJO50_07235, A0A3S8ZS47)
  (2S)-2-hydroxy-3-oxobutyl phosphate + 5-amino-6-(D-ribitylamino)uracil = 6,7-dimethyl-8-(1-D-ribityl)lumazine + phosphate + 2 H2O + H(+) [RHEA:26152]
